Methane metabolism - Fervidicoccus fontis
KEGG pathway ffo00680
Organism: Fervidicoccus fontis (Prokaryotes > Archaea > Thermoproteota > Fervidicoccus)
Projected from a reference pathway through KEGG orthologs, so not all of it need apply to this organism.
Class: Metabolism > Energy metabolism

[Reactions]
* Glycine => L-Serine. 5,10-Methylenetetrahydrofolate + Glycine + H2O <=> Tetrahydrofolate + L-Serine (R00945, EC 2.1.2.1). Catalysed by glycine hydroxymethyltransferase: FFONT_1141.
* D-Glycerate => 2-Phospho-D-glycerate. D-Glycerate + ATP <=> 2-Phospho-D-glycerate + ADP (R08572, EC 2.7.1.165). Catalysed by glycerate 2-kinase: FFONT_0974.
* 2-Phospho-D-glycerate <=> Phosphoenolpyruvate. 2-Phospho-D-glycerate <=> Phosphoenolpyruvate + H2O (R00658, EC 4.2.1.11). Catalysed by enolase 1/2/3: FFONT_0133.
* Coenzyme M 7-mercaptoheptanoylthreonine-phosphate heterodisulfide => Coenzyme B + Coenzyme M. Coenzyme B + Coenzyme M + 2 Reduced ferredoxin + 2 CO2 + 2 H+ <=> Coenzyme M 7-mercaptoheptanoylthreonine-phosphate heterodisulfide + 2 Oxidized ferredoxin + 2 Formate (R11944, EC 1.8.98.6). Catalysed by formate dehydrogenase (coenzyme F420) alpha subunit: FFONT_1292.
* Glycerone phosphate <=> D-Fructose 1,6-bisphosphate. D-Fructose 1,6-bisphosphate <=> Glycerone phosphate + D-Glyceraldehyde 3-phosphate (R01068, EC 4.1.2.13). Catalysed by fructose 1,6-bisphosphate aldolase/phosphatase: FFONT_0961.
* D-Fructose 1,6-bisphosphate => D-Fructose 6-phosphate. D-Fructose 1,6-bisphosphate + H2O <=> D-Fructose 6-phosphate + Orthophosphate (R00762, EC 3.1.3.11). Catalysed by fructose 1,6-bisphosphate aldolase/phosphatase: FFONT_0961.
* D-Ribulose 5-phosphate + Formaldehyde <=> D-arabino-Hex-3-ulose 6-phosphate (R05338, EC 4.1.2.43). Catalysed by 3-hexulose-6-phosphate synthase: FFONT_0403.
* D-arabino-Hex-3-ulose 6-phosphate <=> D-Fructose 6-phosphate (R05339, EC 5.3.1.27). Catalysed by 6-phospho-3-hexuloisomerase: FFONT_0850.
* O-Phospho-L-serine => L-Serine. O-Phospho-L-serine + H2O <=> L-Serine + Orthophosphate (R00582, EC 3.1.3.3). Catalysed by phosphoserine phosphatase: FFONT_0717.
* L-Serine => 5,10-Methylenetetrahydromethanopterin. L-Serine + 5,6,7,8-Tetrahydromethanopterin <=> 5,10-Methylenetetrahydromethanopterin + Glycine + H2O (R09099, EC 2.1.2.1). Catalysed by glycine hydroxymethyltransferase: FFONT_1141.
* 2-Phospho-D-glycerate <=> 3-Phospho-D-glycerate (R01518, EC 5.4.2.12). Catalysed by 2,3-bisphosphoglycerate-independent phosphoglycerate mutase: FFONT_1131.
* Formate => CO2. Formate + NAD+ <=> H+ + CO2 + NADH (R00519, EC 1.17.1.9). Catalysed by formate dehydrogenase iron-sulfur subunit: FFONT_1291.
* Formate => CO2. Formate + Coenzyme F420 <=> CO2 + Reduced coenzyme F420 (R10797, EC 1.17.98.3). Catalysed by formate dehydrogenase (coenzyme F420) alpha subunit: FFONT_1292.
* Acetyl-CoA => Pyruvate. 2 Reduced ferredoxin + Acetyl-CoA + CO2 + 2 H+ <=> 2 Oxidized ferredoxin + Pyruvate + CoA (R01196, EC 1.2.7.1). Catalysed by pyruvate ferredoxin oxidoreductase alpha subunit: FFONT_0327, FFONT_0933, FFONT_1205; pyruvate ferredoxin oxidoreductase beta subunit: FFONT_0326, FFONT_0934, FFONT_1204; pyruvate ferredoxin oxidoreductase delta subunit: FFONT_1206, FFONT_0328; pyruvate ferredoxin oxidoreductase gamma subunit: FFONT_1207, FFONT_0329.
* Coenzyme F420 => Reduced coenzyme F420. Coenzyme F420 + Hydrogen <=> Reduced coenzyme F420 (R03025, EC 1.12.98.1). Catalysed by coenzyme F420 hydrogenase subunit beta: FFONT_0644.
